UDP-N-acetyl-alpha-D-glucosamine biosynthesis in Leptospirillum ferrooxidans C2-3

Class: Nucleotide-sugar biosynthesis. Proteins placed by automatic annotation (unreviewed entries).

Sub-pathway: UDP-N-acetyl-alpha-D-glucosamine from N-acetyl-alpha-D-glucosamine 1-phosphate
Step 1 of 1: UDP-N-acetylglucosamine diphosphorylase (EC 2.7.7.23); glucosamine-1-phosphate N-acetyltransferase (EC 2.3.1.157). Genes: glmU (LFE_1888, I0IQL7)
  N-acetyl-alpha-D-glucosamine 1-phosphate + UTP + H(+) = UDP-N-acetyl-alpha-D-glucosamine + diphosphate [RHEA:13509]
  alpha-D-glucosamine 1-phosphate + acetyl-CoA = N-acetyl-alpha-D-glucosamine 1-phosphate + CoA + H(+) [RHEA:13725]
